Styrene degradation - Paenibacillus pabuli
KEGG pathway ppab00643
Organism: Paenibacillus pabuli (Prokaryotes > Bacteria > Bacilli > Paenibacillus)
The steps and any description are KEGG's general ones. This genome's genes are matched to them by orthology.
Class: Metabolism > Xenobiotics biodegradation and metabolism

[Reactions]
  Acrylamide => Acrylic acid. Acrylic acid + Ammonia <=> Acrylamide + H2O (R05551, EC 3.5.1.4). Catalysed by amidase: KET34_03855, KET34_13590, KET34_16705, KET34_17960.
  3-Vinylcatechol => 2-Hydroxy-6-oxoocta-2,4,7-trienoate. 3-Vinylcatechol + Oxygen <=> 2-Hydroxy-6-oxoocta-2,4,7-trienoate (R05404, EC 1.13.11.2). Catalysed by catechol 2,3-dioxygenase: KET34_07130.
  2-Phenylacetamide => Phenylacetic acid. 2-Phenylacetamide + H2O <=> Phenylacetic acid + Ammonia (R02540, EC 3.5.1.4). Catalysed by amidase: KET34_03855, KET34_13590, KET34_16705, KET34_17960.
